Glutamate metabolism in Klebsiella sp OBRC7
Subsystem of AGORA2 Klebsiella sp OBRC7, a genome-scale metabolic model of Klebsiella sp OBRC7, version 2.01. It holds 7 reactions and 10 genes.
Reactions are grouped by the subsystem they have in other AGORA2 strains.

- D-Glutamate ⇌ L-glutamate in the cytoplasm. glutamate racemase (EC 5.1.1.3), encoded by HMPREF1144_RS24645.
- L-glutamate + Water + Nicotinamide adenine dinucleotide → 2-Oxoglutarate + proton + Nicotinamide adenine dinucleotide - reduced + Ammonium in the cytoplasm. glutamate dehydrogenase (NAD) (EC 1.4.1.4), encoded by HMPREF1144_RS12930.
- L-glutamate + Water + Nicotinamide adenine dinucleotide phosphate ⇌ 2-Oxoglutarate + proton + Nicotinamide adenine dinucleotide phosphate - reduced + Ammonium in the cytoplasm. glutamate dehydrogenase (NADP) (EC 1.4.1.4), encoded by HMPREF1144_RS12930 or HMPREF1144_RS17155.
- 2 L-glutamate + Nicotinamide adenine dinucleotide phosphate ⇌ 2-Oxoglutarate + L-glutamine + proton + Nicotinamide adenine dinucleotide phosphate - reduced in the cytoplasm. L-Glutamate:NADP+ oxidoreductase (transaminating) (EC 1.4.1.13), encoded by HMPREF1144_RS03950 and (HMPREF1144_RS29620 or HMPREF1144_RS05390 or HMPREF1144_RS03955).
- L-glutamine + Water → L-glutamate + Ammonium in the cytoplasm. glutaminase (EC 1.4.1.13, 1.4.7.1, 3.5.1.2, 3.5.1.38, 4.3.3.6, 6.3.4.2, 6.3.5.2, 6.3.5.4, 6.3.5.5), encoded by HMPREF1144_RS01525 or HMPREF1144_RS28610.
- 1-Pyrroline-5-carboxylate + 2 Water + Nicotinamide adenine dinucleotide → L-glutamate + proton + Nicotinamide adenine dinucleotide - reduced in the cytoplasm. 1-pyrroline-5-carboxylate dehydrogenase (EC 1.5.1.12), encoded by HMPREF1144_RS16470.
- L-Glutamate 5-semialdehyde + Water + Nicotinamide adenine dinucleotide → L-glutamate + 2 proton + Nicotinamide adenine dinucleotide - reduced in the cytoplasm. 1-pyrroline-5-carboxylate dehydrogenase (EC 1.5.1.12), encoded by HMPREF1144_RS16470.